Methylglyoxal degradation in Luteimonas cucumeris

Class: Secondary metabolite metabolism. Proteins placed by automatic annotation (unreviewed entries).

Sub-pathway: (R)-lactate from methylglyoxal
Step 2 of 2: hydroxyacylglutathione hydrolase (EC 3.1.2.6). Genes: gloB (IP90_01265, A0A562L701)
  an S-(2-hydroxyacyl)glutathione + H2O = a 2-hydroxy carboxylate + glutathione + H(+) [RHEA:21864]
